A KEGG organism pathway
Organism: Oerskovia sp. KBS0722 (Prokaryotes > Bacteria > Actinomycetota > Oerskovia)
Projected from a reference pathway through KEGG orthologs, so not all of it need apply to this organism.

Reaction sequence 1:
(1) L-Valine <=> 3-Methyl-2-oxobutanoic acid. L-Valine + 2-Oxoglutarate <=> 3-Methyl-2-oxobutanoic acid + L-Glutamate (R01214, EC 2.6.1.42). Catalysed by branched-chain amino acid aminotransferase: FFI11_014235, FFI11_017085.
(2) 3-Methyl-2-oxobutanoic acid => 2-Dehydropantoate. 5,10-Methylenetetrahydrofolate + 3-Methyl-2-oxobutanoic acid + H2O <=> Tetrahydrofolate + 2-Dehydropantoate (R01226, EC 2.1.2.11). Catalysed by 3-methyl-2-oxobutanoate hydroxymethyltransferase: panB (FFI11_015245).
(3) 2-Dehydropantoate <=> (R)-Pantoate. (R)-Pantoate + NADP+ <=> 2-Dehydropantoate + NADPH + H+ (R02472, EC 1.1.1.169). Catalysed by 2-dehydropantoate 2-reductase: FFI11_012350.
(4) New starting compound: L-Aspartate => beta-Alanine. L-Aspartate <=> beta-Alanine + CO2 (R00489, EC 4.1.1.11). Catalysed by aspartate 1-decarboxylase: FFI11_000480.
(5) (R)-Pantoate + beta-Alanine => Pantothenate. ATP + (R)-Pantoate + beta-Alanine <=> AMP + Diphosphate + Pantothenate (R02473, EC 6.3.2.1). Catalysed by pantoate--beta-alanine ligase: FFI11_000485.

Reaction sequence 2:
(1) Pantothenate => D-4'-Phosphopantothenate. ATP + Pantothenate <=> ADP + D-4'-Phosphopantothenate (R03018, EC 2.7.1.33). Catalysed by type I pantothenate kinase: FFI11_008790.
(2) D-4'-Phosphopantothenate => (R)-4'-Phosphopantothenoyl-L-cysteine. CTP + D-4'-Phosphopantothenate + L-Cysteine <=> CMP + Diphosphate + (R)-4'-Phosphopantothenoyl-L-cysteine (R04231, EC 6.3.2.5). Catalysed by phosphopantothenoylcysteine decarboxylase / phosphopantothenate---cysteine ligase: coaBC (FFI11_013790).
(3) (R)-4'-Phosphopantothenoyl-L-cysteine => Pantetheine 4'-phosphate. (R)-4'-Phosphopantothenoyl-L-cysteine <=> Pantetheine 4'-phosphate + CO2 (R03269, EC 4.1.1.36). Catalysed by phosphopantothenoylcysteine decarboxylase / phosphopantothenate---cysteine ligase: coaBC.
(4) Pantetheine 4'-phosphate <=> Dephospho-CoA. ATP + Pantetheine 4'-phosphate <=> Diphosphate + Dephospho-CoA (R03035, EC 2.7.7.3). Catalysed by pantetheine-phosphate adenylyltransferase: coaD (FFI11_010195).
(5) Dephospho-CoA => CoA. ATP + Dephospho-CoA <=> ADP + CoA (R00130, EC 2.7.1.24). Catalysed by dephospho-CoA kinase: FFI11_012985.

Further reactions:
* CoA + Apo-[acyl-carrier protein] => Acyl-carrier protein + Adenosine 3',5'-bisphosphate. CoA + Apo-[acyl-carrier protein] <=> Adenosine 3',5'-bisphosphate + Acyl-carrier protein (R01625, EC 2.7.8.7, 2.7.8.-). Catalysed by holo-[acyl-carrier protein] synthase: FFI11_008800; 4'-phosphopantetheinyl transferase: FFI11_000145.
* Pyruvate => (S)-2-Acetolactate. (S)-2-Acetolactate + CO2 <=> 2 Pyruvate (R00226, EC 2.2.1.6). Catalysed by acetolactate synthase I/II/III large subunit: FFI11_017115; acetolactate synthase I/III small subunit: ilvN (FFI11_017110).
* (S)-2-Acetolactate => (R)-2,3-Dihydroxy-3-methylbutanoate. (R)-2,3-Dihydroxy-3-methylbutanoate + NADP+ <=> (S)-2-Acetolactate + NADPH + H+ (R04439, EC 1.1.1.86). Catalysed by ketol-acid reductoisomerase: ilvC (FFI11_017105).
* (R)-2,3-Dihydroxy-3-methylbutanoate => 3-Methyl-2-oxobutanoic acid. (R)-2,3-Dihydroxy-3-methylbutanoate <=> 3-Methyl-2-oxobutanoic acid + H2O (R04441, EC 4.2.1.9). Catalysed by dihydroxy-acid dehydratase: ilvD (FFI11_017140), ilvD (FFI11_017150).
* 5,6-Dihydrouracil => 3-Ureidopropionate. 5,6-Dihydrouracil + H2O <=> 3-Ureidopropionate (R02269, EC 3.5.2.2). Catalysed by dihydropyrimidinase: hydA (FFI11_016480).
* 3-Ureidopropionate => beta-Alanine. 3-Ureidopropionate + H2O <=> beta-Alanine + CO2 + Ammonia (R00905, EC 3.5.1.6). Catalysed by beta-ureidopropionase: FFI11_016485.
* Pantetheine => Pantetheine 4'-phosphate. ATP + Pantetheine <=> ADP + Pantetheine 4'-phosphate (R02971, EC 2.7.1.33). Catalysed by type I pantothenate kinase: FFI11_008790.
* N-((R)-Pantothenoyl)-L-cysteine => (R)-4'-Phosphopantothenoyl-L-cysteine. ATP + N-((R)-Pantothenoyl)-L-cysteine <=> ADP + (R)-4'-Phosphopantothenoyl-L-cysteine (R04391, EC 2.7.1.33). Catalysed by type I pantothenate kinase: FFI11_008790.

The pathway described above: Pantothenate and CoA biosynthesis - Oerskovia sp. KBS0722
KEGG pathway oek00770
Class: Metabolism > Metabolism of cofactors and vitamins

Modules complete in this genome:
* Valine/isoleucine biosynthesis, pyruvate => valine / 2-oxobutanoate => isoleucine (M00019)
* Pantothenate biosynthesis, valine/L-aspartate => pantothenate (M00119)
* Coenzyme A biosynthesis, pantothenate => CoA (M00120)
